A KEGG organism pathway
Organism: Robiginitalea rubriflava IMCC43444
The steps and any description are KEGG's general ones. This genome's genes are matched to them by orthology.
Only part of this genome's gene assignments is listed here.

## Reactions
Propanoyl-CoA <=> Propionyladenylate. Propionyladenylate + CoA <=> AMP + Propanoyl-CoA (R00926, EC 6.2.1.1). Catalysed by acetyl-CoA synthetase: acs (ACT6NU_11930).
Propionyladenylate <=> Propanoate. ATP + Propanoate <=> Diphosphate + Propionyladenylate (R01354, EC 6.2.1.1). Catalysed by acetyl-CoA synthetase: acs.
Enzyme N6-(dihydrolipoyl)lysine => Enzyme N6-(lipoyl)lysine. Enzyme N6-(dihydrolipoyl)lysine + NAD+ <=> Enzyme N6-(lipoyl)lysine + NADH + H+ (R07618, EC 1.8.1.4). Catalysed by dihydrolipoyl dehydrogenase: lpdA (ACT6NU_11590), lpdA (ACT6NU_12745).
Acetyl-CoA => Malonyl-CoA. ATP + Acetyl-CoA + HCO3- <=> ADP + Orthophosphate + Malonyl-CoA (R00742, EC 6.4.1.2). Catalysed by acetyl-CoA carboxylase, biotin carboxylase subunit: accC (ACT6NU_06735); acetyl-CoA carboxylase carboxyl transferase subunit beta: accD (ACT6NU_02215).
Succinate <=> Succinyl-CoA. ATP + Succinate + CoA <=> ADP + Orthophosphate + Succinyl-CoA (R00405, EC 6.2.1.5). Catalysed by succinyl-CoA synthetase alpha subunit: sucD (ACT6NU_13670); succinyl-CoA synthetase beta subunit: sucC (ACT6NU_10645).

This pathway is Propanoate metabolism - Robiginitalea rubriflava IMCC43444.
KEGG pathway rrv00640
Class: Metabolism > Carbohydrate metabolism
